A KEGG organism pathway
Organism: Algimonas porphyrae (Prokaryotes > Bacteria > Alphaproteobacteria > Algimonas)
The steps and any description are KEGG's general ones. This genome's genes are matched to them by orthology.
Only part of this genome's gene assignments is listed here.

## Reactions
* D-Glucose 1-phosphate => UDP-glucose. UTP + D-Glucose 1-phosphate <=> Diphosphate + UDP-glucose (R00289, EC 2.7.7.9). Catalysed by UTP--glucose-1-phosphate uridylyltransferase: galU (AB6B39_05860).
* D-Glucose 6-phosphate <=> D-Fructose 6-phosphate (R00771, EC 5.3.1.9). Catalysed by glucose-6-phosphate isomerase: pgi (AB6B39_15110).
* alpha,alpha'-Trehalose 6-phosphate => alpha,alpha-Trehalose. alpha,alpha'-Trehalose 6-phosphate + H2O <=> alpha,alpha-Trehalose + Orthophosphate (R02778, EC 3.1.3.12). Catalysed by trehalose 6-phosphate phosphatase: otsB (AB6B39_12505).
* Cellobiose => D-Glucose. Cellobiose + H2O <=> 2 D-Glucose (R00306, EC 3.2.1.21). Catalysed by beta-glucosidase: AB6B39_05135.
* Cellodextrin => Cellobiose + D-Glucose. Cellodextrin + (n-2) H2O <=> (n-2) D-Glucose + Cellobiose (R02887, EC 3.2.1.21). Catalysed by beta-glucosidase: AB6B39_05135.
* beta-D-Glucoside => D-Glucose. beta-D-Glucoside + H2O <=> D-Glucose + ROH (R03527, EC 3.2.1.21). Catalysed by beta-glucosidase: AB6B39_05135.

The pathway described above: Starch and sucrose metabolism - Algimonas porphyrae
KEGG pathway apop00500
Class: Metabolism > Carbohydrate metabolism
